Organism: Corchorus capsularis. Proteins placed by automatic annotation (unreviewed entries).

Member: beta-ketoacyl-[acyl-carrier-protein] synthase III (EC 2.3.1.180). Genes: CCACVL1_02863 (A0A1R3K5A2)
  malonyl-[ACP] + acetyl-CoA + H(+) = 3-oxobutanoyl-[ACP] + CO2 + CoA [RHEA:12080]
Member: 3-oxoacyl-[acyl-carrier-protein] reductase (EC 1.1.1.100). Genes: CCACVL1_24171 (A0A1R3GQS9)
  a (3R)-hydroxyacyl-[ACP] + NADP(+) = a 3-oxoacyl-[ACP] + NADPH + H(+) [RHEA:17397]
Member: very-long-chain 3-oxoacyl-CoA synthase (EC 2.3.1.199). Genes: CCACVL1_29650 (A0A1R3G0R6), CCACVL1_27634 (A0A1R3G9D1), CCACVL1_27635 (A0A1R3G9D2), CCACVL1_27631 (A0A1R3G9E8), CCACVL1_27636 (A0A1R3G9G2), CCACVL1_27632 (A0A1R3G9M7), CCACVL1_25313 (A0A1R3GLA1), CCACVL1_25311 (A0A1R3GLA4), CCACVL1_21950 (A0A1R3H1I2), CCACVL1_20822 (A0A1R3H9M7), CCACVL1_20407 (A0A1R3HBM2), CCACVL1_16867 (A0A1R3HV43), CCACVL1_16841 (A0A1R3HVR2), CCACVL1_12696 (A0A1R3IEA3), CCACVL1_09921 (A0A1R3ITL9), CCACVL1_09922 (A0A1R3ITN1), CCACVL1_08917 (A0A1R3IYE7), CCACVL1_07754 (A0A1R3J432), CCACVL1_07596 (A0A1R3J4R6), CCACVL1_07594 (A0A1R3J4T0), CCACVL1_07593 (A0A1R3J4Y2), CCACVL1_00629 (A0A1R3KVY1)
  a very-long-chain acyl-CoA + malonyl-CoA + H(+) = a very-long-chain 3-oxoacyl-CoA + CO2 + CoA [RHEA:32727]
Member: very-long-chain (3R)-3-hydroxyacyl-CoA dehydratase (EC 4.2.1.134). Genes: CCACVL1_26672 (A0A1R3GDS0), CCACVL1_20392 (A0A1R3HBC4)
  a very-long-chain (3R)-3-hydroxyacyl-CoA = a very-long-chain (2E)-enoyl-CoA + H2O [RHEA:45812]
Other members. Genes: CCACVL1_17368 (A0A1R3HSM5), CCACVL1_04763 (A0A1R3JPV0)

Pathway: fatty acid biosynthesis (lipid metabolism) in Corchorus capsularis.
